One subsystem of phaeogem Pelvetia canaliculata, a genome-scale metabolic model of Pelvetia canaliculata: 4 reactions and 31 genes.

reaction | equation | compartment | EC | gene rule | PMID
L-Phenylalanine carboxy-lyase | L-phenylalanine + H+ → 2-phenylethylamine + CO2 | cytosol | - | (P_canaliculata_contig4736_17284_1) or (P_canaliculata_contig16004_7454_1) or (P_canaliculata_contig2284_11125_1) or (P_canaliculata_contig139_5003_1) or (P_canaliculata_contig169676_8475_1 and P_canaliculata_contig1_9_1) or (P_canaliculata_contig116582_2147_1 and P_canaliculata_contig106187_826_1 and P_canaliculata_contig2474_11786_1 and P_canaliculata_contig16004_7454_1) or (P_canaliculata_contig1933_9713_1 and P_canaliculata_contig1933_9714_1) or (P_canaliculata_contig2474_11786_1) or (P_canaliculata_contig135308_4530_1) | -
phenylethylamine oxidase | 2-phenylethylamine + dioxygen + H2O → phenylacetaldehyde + ammonium + hydrogen peroxide | cytosol | - | (P_canaliculata_contig9683_23722_1) or (P_canaliculata_contig9387_23395_1) or (P_canaliculata_contig11711_2213_1) or (P_canaliculata_contig22339_10952_1) or (P_canaliculata_contig53557_18250_1) or (P_canaliculata_contig22339_10952_1 and P_canaliculata_contig9683_23722_1) or (P_canaliculata_contig2_10032_1 and P_canaliculata_contig22339_10952_1 and P_canaliculata_contig9683_23722_1) or (P_canaliculata_contig2416_11596_1) or (P_canaliculata_contig2_10032_1) or (P_canaliculata_contig11076_1412_1) or (P_canaliculata_contig26994_12554_1) or (P_canaliculata_contig7345_20912_1) | -
Phenylethylalcohol:NAD+ oxidoreductase | 2-phenylethanol + NAD+ ⇌ H+ + phenylacetaldehyde + NADH | cytosol | - | (P_canaliculata_contig17187_8717_1) or (P_canaliculata_contig2928_13281_1) or (P_canaliculata_contig25588_12130_1) or (P_canaliculata_contig6416_19796_1 and P_canaliculata_contig28_12900_1) or (P_canaliculata_contig731_20868_1) or (P_canaliculata_contig7956_21637_1) or (P_canaliculata_contig9607_23645_1) or (P_canaliculata_contig12117_2758_1) | -
RXN-8990 | H+ + L-phenylalanine + dioxygen + H2O → hydrogen peroxide + CO2 + phenylacetaldehyde + ammonium | cytosol | - | P_canaliculata_contig139_5003_1 | -

Subsystem: phenylethanol biosynthesis